(R)-pantothenate biosynthesis in Streptomyces malaysiense

Class: Cofactor biosynthesis. Proteins placed by automatic annotation (unreviewed entries).

Sub-pathway: (R)-pantoate from 3-methyl-2-oxobutanoate
Step 1 of 2: 3-methyl-2-oxobutanoate hydroxymethyltransferase (EC 2.1.2.11). Genes: panB (VT52_001610, A0A1J4Q8T4)
  (6R)-5,10-methylene-5,6,7,8-tetrahydrofolate + 3-methyl-2-oxobutanoate + H2O = 2-dehydropantoate + (6S)-5,6,7,8-tetrahydrofolate [RHEA:11824]
Step 2 of 2: 2-dehydropantoate 2-reductase (EC 1.1.1.169). Genes: VT52_017335 (A0A1J4Q1Q6)
  (R)-pantoate + NADP(+) = 2-dehydropantoate + NADPH + H(+) [RHEA:16233]

Sub-pathway: beta-alanine from L-aspartate
Step 1 of 1: aspartate 1-decarboxylase (EC 4.1.1.11). Genes: panD (VT52_004865, A0A1J4Q6S8), panD (VT52_002075, A0A1J4Q8G6)
  L-aspartate + H(+) = beta-alanine + CO2 [RHEA:19497]

Sub-pathway: (R)-pantothenate from (R)-pantoate and beta-alanine
Step 1 of 1: pantoate--beta-alanine ligase (AMP-forming) (EC 6.3.2.1). Genes: panC (VT52_013865, A0A1J4Q220)
  (R)-pantoate + beta-alanine + ATP = (R)-pantothenate + AMP + diphosphate + H(+) [RHEA:10912]
